7-cyano-7-deazaguanine biosynthesis in Leeuwenhoekiella aequorea

Class: Purine metabolism. Proteins placed by automatic annotation (unreviewed entries).

Member: 6-carboxytetrahydropterin synthase (EC 4.1.2.50). Genes: DSM00_3063 (A0A4Q0P1X0), DSM00_52 (A0A4Q0PC00)
  7,8-dihydroneopterin 3'-triphosphate + H2O = 6-carboxy-5,6,7,8-tetrahydropterin + triphosphate + acetaldehyde + 2 H(+) [RHEA:27966]
Member: 7-carboxy-7-deazaguanine synthase (EC 4.3.99.3). Genes: queE (DSM00_1735, A0A4Q0P7G7)
  6-carboxy-5,6,7,8-tetrahydropterin + H(+) = 7-carboxy-7-carbaguanine + NH4(+) [RHEA:27974]
